superpathway of L-threonine biosynthesis

Organism: Kalanchoe laxiflora
Source: KlaxifloraCyc enzyme list, placed on PMN pathways by enzyme name (computationally predicted pathway/genome database)

Identifier: THRESYN-PWY
Pathway class: L-threonine Biosynthesis
Sub-pathways: L-aspartate biosynthesis; L-threonine biosynthesis; L-homoserine biosynthesis
Evidence in the reference record: computational

Summary (from the reference record of this pathway):
In AraCyc: The gene(s) encoding for the enzymes involved in threonine biosynthesis in Arabidopsis thaliana and other plants have been cloned followed by subsequent enzyme purification and identification of their functions [PMID 009501134] [PMID 9636674] [PMID 10429206]. The computational assignments of enzymes and genes to the pathway remain to be validated. In the meantime, more information on curated enzymes from other species can be obtained by clicking on the unification link for this pathway in MetaCyc (see below).

Steps:
[L-aspartate biosynthesis]
1. oxaloacetate + L-glutamate <=> L-aspartate + 2-oxoglutarate (EC 2.6.1.1; ASPAMINOTRANS-RXN)
   enzyme: aspartate transaminase, encoded by Kalax.0298s0046, Kalax.0298s0047, Kalax.0781s0019, Kalax.0867s0001, Kalax.0516s0007, Kalax.0294s0024, Kalax.0294s0025, Kalax.0064s0103, Kalax.1098s0003, Kalax.1457s0008, Kalax.1421s0002, Kalax.0113s0013, Kalax.0746s0009, Kalax.0015s0071, Kalax.0170s0059, Kalax.0037s0078
[L-homoserine biosynthesis]
2. L-aspartate + ATP => L-aspartyl-4-phosphate + ADP (EC 2.7.2.4; ASPARTATEKIN-RXN)
   enzyme: aspartate kinase, encoded by Kalax.0073s0048, Kalax.0398s0014, Kalax.0019s0053, Kalax.0017s0215
3. L-aspartyl-4-phosphate + NADPH + H+ <=> L-aspartate 4-semialdehyde + phosphate + NADP+ (EC 1.2.1.11; ASPARTATE-SEMIALDEHYDE-DEHYDROGENASE-RXN)
   enzyme: aspartate-semialdehyde dehydrogenase, encoded by Kalax.0120s0058, Kalax.0048s0069
4. L-aspartate 4-semialdehyde + NAD(P)H + H+ => L-homoserine + NAD(P)+ (EC 1.1.1.3; HOMOSERDEHYDROG-RXN)
   enzyme: homoserine dehydrogenase, encoded by Kalax.0216s0064, Kalax.0398s0014, Kalax.0019s0053
[L-threonine biosynthesis]
5. L-homoserine + ATP => H+ + O-phospho-L-homoserine + ADP (EC 2.7.1.39; HOMOSERKIN-RXN)
   enzyme: homoserine kinase, encoded by Kalax.0646s0030, Kalax.0013s0091
6. O-phospho-L-homoserine + H2O => phosphate + L-threonine (EC 4.2.3.1; THRESYN-RXN)
   enzyme: threonine synthase, encoded by Kalax.0105s0013, Kalax.0258s0033, Kalax.0038s0067, Kalax.0877s0003

Genes (29): Kalax.0298s0046, Kalax.0298s0047, Kalax.0781s0019, Kalax.0867s0001, Kalax.0516s0007, Kalax.0294s0024, Kalax.0294s0025, Kalax.0064s0103, Kalax.1098s0003, Kalax.1457s0008, Kalax.1421s0002, Kalax.0113s0013, Kalax.0746s0009, Kalax.0015s0071, Kalax.0170s0059, Kalax.0037s0078, Kalax.0073s0048, Kalax.0398s0014, Kalax.0019s0053, Kalax.0017s0215, Kalax.0120s0058, Kalax.0048s0069, Kalax.0216s0064, Kalax.0646s0030, Kalax.0013s0091, Kalax.0105s0013, Kalax.0258s0033, Kalax.0038s0067, Kalax.0877s0003
